Pathway: Nucleotide excision repair - Acinetobacter pittii
KEGG pathway acc03420
Organism: Acinetobacter pittii (Prokaryotes > Bacteria > other Gammaproteobacteria > Acinetobacter)
The steps and any description are KEGG's general ones. This genome's genes are matched to them by orthology.
Class: Genetic Information Processing > Replication and repair

[Genes]
- ligA (BDGL_000070): DNA ligase [K01972; EC 6.5.1.2]
- polA (BDGL_003519): DNA polymerase I [K02335; EC 2.7.7.7]
- pcrA (BDGL_003353): putative ATP-dependent DNA helicase (PcrA) [K03657; EC 5.6.2.4]
- uvrA (BDGL_002761): excinuclease ABC subunit A [K03701]
- uvrB (BDGL_001974): excinuclease ABC subunit B [K03702]
- uvrC (BDGL_003218): excinuclease ABC subunit C [K03703]
- mfd (BDGL_000994): transcription-repair coupling factor [K03723; EC 5.6.2.4]
